# Araha.0425s0020 targets

Organism: Arabidopsis halleri
Source: PlantRegMap
Method: promoter scan with the factor's binding motif, no further support

Genes with the motif in their promoter (184):
Araha.0049s0006, Araha.0146s0004, Araha.0539s0005, Araha.0539s0006, Araha.0556s0002, Araha.0626s0012, Araha.0661s0002, Araha.0767s0003, Araha.10079s0003, Araha.10129s0002, Araha.1061s0011, Araha.10643s0001, Araha.10643s0006, Araha.10789s0013, Araha.10817s0002, Araha.1084s0008, Araha.10914s0010, Araha.11050s0002, Araha.11429s0001, Araha.1164s0003, Araha.11664s0003, Araha.11745s0003, Araha.11756s0052, Araha.11756s0065, Araha.11756s0186,
Araha.11756s0278, Araha.11756s0444, Araha.12057s0003, Araha.12133s0007, Araha.12226s0001, Araha.12255s0003, Araha.12445s0002, Araha.12494s0006, Araha.12824s0005, Araha.1329s0004, Araha.13311s0003, Araha.13567s0002, Araha.13567s0003, Araha.13825s0009, Araha.13924s0004, Araha.13956s0006, Araha.14121s0001, Araha.14473s0004, Araha.14540s0003, Araha.14540s0004, Araha.14871s0002, Araha.14972s0003, Araha.15021s0002, Araha.15110s0002, Araha.15162s0001,
Araha.15695s0005, Araha.15784s0001, Araha.1578s0007, Araha.1612s0030, Araha.16361s0003, Araha.16477s0001, Araha.16488s0012, Araha.17156s0003, Araha.17178s0003, Araha.17178s0004, Araha.17342s0001, Araha.17825s0001, Araha.18459s0021, Araha.18890s0005, Araha.19205s0001, Araha.19458s0003, Araha.19506s0001, Araha.20073s0004, Araha.2119s0021, Araha.2125s0004, Araha.2130s0003, Araha.21478s0010, Araha.21617s0003, Araha.22248s0002, Araha.22300s0002,
Araha.2258s0002, Araha.2258s0018, Araha.2309s0002, Araha.23363s0008, Araha.2361s0002, Araha.24237s0007, Araha.2449s0018, Araha.24701s0001, Araha.24860s0002, Araha.25255s0004, Araha.25676s0006, Araha.25676s0010, Araha.2687s0003, Araha.27014s0008, Araha.27401s0002, Araha.2769s0008, Araha.2769s0009, Araha.27944s0002, Araha.28244s0003, Araha.2875s0002, Araha.28901s0001, Araha.2901s0001, Araha.29887s0001, Araha.3055s0008, Araha.3067s0006,
Araha.31301s0001, Araha.3134s0003, Araha.3147s0011, Araha.31673s0008, Araha.31673s0009, Araha.31737s0008, Araha.3179s0005, Araha.3179s0006, Araha.3224s0006, Araha.3224s0013, Araha.32332s0002, Araha.3284s0024, Araha.33322s0005, Araha.33626s0001, Araha.3362s0010, Araha.3398s0003, Araha.3398s0004, Araha.3403s0027, Araha.34620s0001, Araha.3495s0010, Araha.35607s0014, Araha.3595s0010, Araha.36352s0004, Araha.37254s0001, Araha.38416s0001,
Araha.39335s0003, Araha.4056s0008, Araha.40655s0001, Araha.4168s0004, Araha.4197s0018, Araha.4378s0012, Araha.4531s0010, Araha.4531s0019, Araha.4647s0001, Araha.4706s0011, Araha.4747s0016, Araha.4820s0011, Araha.4820s0018, Araha.4822s0005, Araha.4857s0001, Araha.5150s0001, Araha.52471s0002, Araha.5366s0008, Araha.5382s0001, Araha.53888s0002, Araha.5485s0001, Araha.5618s0010, Araha.5658s0011, Araha.57029s0002, Araha.57029s0003,
Araha.57783s0001, Araha.5826s0009, Araha.5848s0001, Araha.6004s0006, Araha.60507s0004, Araha.60507s0005, Araha.6292s0003, Araha.6343s0001, Araha.63485s0001, Araha.6424s0015, Araha.6424s0017, Araha.65170s0005, Araha.65638s0001, Araha.67904s0002, Araha.69929s0001, Araha.7152s0002, Araha.7551s0002, Araha.7551s0003, Araha.7683s0002, Araha.8175s0020, Araha.8452s0002, Araha.8466s0004, Araha.8490s0018, Araha.8625s0011, Araha.8818s0004,
Araha.9061s0005, Araha.9097s0001, Araha.9110s0002, Araha.9118s0003, Araha.9281s0004, Araha.9394s0003, Araha.9694s0001, Araha.9925s0006, Araha.9951s0001
